Organism: Pan troglodytes

Ligands in cell-cell communication lists:
1. SEMA4B: listed by ConnectomeDB2025; inferred from the human pair; PMID 17213806

Receptor: DCBLD2